Eukaryotic translation initiation factor 4E (Eif4e, UniProt P63074)

Organism: Rattus norvegicus

Function:
Component of the CYFIP1-EIF4E-FMR1 complex which binds to the mRNA cap and mediates translational repression. In the CYFIP1-EIF4E-FMR1 complex this subunit mediates the binding to the mRNA cap (By similarity). Recognizes and binds the 7-methylguanosine-containing mRNA cap during an early step in the initiation of protein synthesis and facilitates ribosome binding by inducing the unwinding of the mRNAs secondary structures. May play an important role in spermatogenesis through translational regulation of stage-specific mRNAs during germ cell development.